# Photosynthesis > photophosphorylation > photosystem II > photosynthetic acclimation > non-photochemical quenching (NPQ) > qH-type antenna quenching > NPQ-regulatory protein (SOQ1)

Organism: Cenchrus purpureus
Source: MapMan bin assignment (PLAZA 5.0)

Genes assigned to this bin (2):
- GWHGAORA055753
- GWHGAORA027317

Identifier: 1.1.1.5.3.2.2
Parent bin: Photosynthesis > photophosphorylation > photosystem II > photosynthetic acclimation > non-photochemical quenching (NPQ) > qH-type antenna quenching
